# Pentose phosphate pathway - Solibacillus silvestris StLB046
KEGG pathway siv00030
Organism: Solibacillus silvestris StLB046 (Prokaryotes > Bacteria > Bacilli > Solibacillus)
Projected from a reference pathway through KEGG orthologs, so not all of it need apply to this organism.
Class: Metabolism > Carbohydrate metabolism

The pentose phosphate pathway is a process of glucose turnover that produces NADPH as reducing equivalents and pentoses as essential parts of nucleotides. There are two different phases in the pathway. One is irreversible oxidative phase in which glucose-6P is converted to ribulose-5P by oxidative decarboxylation, and NADPH is generated. The other is reversible non-oxidative phase in which phosphorylated sugars are interconverted to generate xylulose-5P, ribulose-5P, and ribose-5P. Phosphoribosyl pyrophosphate (PRPP) formed from ribose-5P is an activated compound used in the biosynthesis of histidine and purine/pyrimidine nucleotides. This pathway map also shows the Entner-Doudoroff pathway where 6-P-gluconate is dehydrated and then cleaved into pyruvate and glyceraldehyde-3P.

[Pentose phosphate pathway, non-oxidative phase, fructose-6P => ribose-5P (module M00007, complete in this genome)]
1) D-Fructose 6-phosphate + D-Glyceraldehyde 3-phosphate <=> D-Erythrose 4-phosphate + D-Xylulose 5-phosphate (R01067, EC 2.2.1.1). Catalysed by transketolase: SSIL_1560.
2) D-Erythrose 4-phosphate + D-Fructose 6-phosphate <=> Sedoheptulose 7-phosphate + D-Glyceraldehyde 3-phosphate. Sedoheptulose 7-phosphate + D-Glyceraldehyde 3-phosphate <=> D-Erythrose 4-phosphate + D-Fructose 6-phosphate (R08575, EC 2.2.1.2). Catalysed by transaldolase: SSIL_3396.
3) Sedoheptulose 7-phosphate + D-Glyceraldehyde 3-phosphate <=> D-Ribose 5-phosphate + D-Xylulose 5-phosphate (R01641, EC 2.2.1.1). Catalysed by transketolase: SSIL_1560.
4) D-Xylulose 5-phosphate <=> D-Ribulose 5-phosphate. D-Ribulose 5-phosphate <=> D-Xylulose 5-phosphate (R01529, EC 5.1.3.1). Catalysed by ribulose-phosphate 3-epimerase: SSIL_3047.
5) D-Ribulose 5-phosphate <=> D-Ribose 5-phosphate. D-Ribose 5-phosphate <=> D-Ribulose 5-phosphate (R01056, EC 5.3.1.6). Catalysed by ribose 5-phosphate isomerase B: SSIL_3383.

[Formaldehyde assimilation, ribulose monophosphate pathway (module M00345, partly present)]
1) D-Ribulose 5-phosphate + Formaldehyde <=> D-arabino-Hex-3-ulose 6-phosphate. Reaction R05338. No gene is listed for this step.
2) D-arabino-Hex-3-ulose 6-phosphate <=> D-Fructose 6-phosphate. Reaction R05339. No gene is listed for this step.
3) D-Fructose 6-phosphate => D-Fructose 1,6-bisphosphate. ATP + D-Fructose 6-phosphate <=> ADP + D-Fructose 1,6-bisphosphate (R00756, EC 2.7.1.11). Catalysed by 6-phosphofructokinase 1: SSIL_1181.
4) D-Fructose 1,6-bisphosphate <=> D-Glyceraldehyde 3-phosphate. D-Fructose 1,6-bisphosphate <=> Glycerone phosphate + D-Glyceraldehyde 3-phosphate (R01068, EC 4.1.2.13). Catalysed by fructose-bisphosphate aldolase, class II: SSIL_3397.

[Further reactions]
* 2-Dehydro-3-deoxy-6-phospho-D-gluconate <=> D-Glyceraldehyde 3-phosphate + Pyruvate (R05605, EC 4.1.2.14). Catalysed by 2-dehydro-3-deoxyphosphogluconate aldolase / (4S)-4-hydroxy-2-oxoglutarate aldolase: SSIL_0576, kdgA (SSIL_2359).
* D-Ribose 5-phosphate <=> 5-Phospho-alpha-D-ribose 1-diphosphate. ATP + D-Ribose 5-phosphate <=> AMP + 5-Phospho-alpha-D-ribose 1-diphosphate (R01049, EC 2.7.6.1). Catalysed by ribose-phosphate pyrophosphokinase: SSIL_0032.
* 2-Dehydro-3-deoxy-D-gluconate => 2-Dehydro-3-deoxy-6-phospho-D-gluconate. ATP + 2-Dehydro-3-deoxy-D-gluconate <=> ADP + 2-Dehydro-3-deoxy-6-phospho-D-gluconate (R01541, EC 2.7.1.45). Catalysed by 2-dehydro-3-deoxygluconokinase: SSIL_0575, SSIL_2360.
* D-Fructose 1,6-bisphosphate => D-Fructose 6-phosphate. D-Fructose 1,6-bisphosphate + H2O <=> D-Fructose 6-phosphate + Orthophosphate (R00762, EC 3.1.3.11). Catalysed by fructose-1,6-bisphosphatase II: glpX (SSIL_3394).
* D-Glucono-1,5-lactone => D-Gluconic acid. D-Glucono-1,5-lactone + H2O <=> D-Gluconic acid (R01519, EC 3.1.1.17). Catalysed by gluconolactonase: SSIL_3486.
* D-Ribose <=> D-Ribose 5-phosphate. ATP + D-Ribose <=> ADP + D-Ribose 5-phosphate (R01051, EC 2.7.1.15). Catalysed by ribokinase: SSIL_0126.
* alpha-D-Ribose 1-phosphate <=> D-Ribose 5-phosphate (R01057, EC 5.4.2.7). Catalysed by phosphopentomutase: SSIL_2788.
* 2-Deoxy-D-ribose 1-phosphate <=> 2-Deoxy-D-ribose 5-phosphate (R02749, EC 5.4.2.7). Catalysed by phosphopentomutase: SSIL_2788.
* 2-Deoxy-D-ribose 5-phosphate <=> D-Glyceraldehyde 3-phosphate. 2-Deoxy-D-ribose 5-phosphate <=> D-Glyceraldehyde 3-phosphate + Acetaldehyde (R01066, EC 4.1.2.4). Catalysed by deoxyribose-phosphate aldolase: SSIL_2890.
* Deoxyribose <=> 2-Deoxy-D-ribose 5-phosphate. 2-Deoxy-D-ribose 5-phosphate + ADP <=> Deoxyribose + ATP (R02750, EC 2.7.1.15). Catalysed by ribokinase: SSIL_0126.

[Compounds on the reference map, across all species]
Pyruvate; D-Glucose; D-Fructose 6-phosphate; D-Ribose 5-phosphate; D-Glyceraldehyde 3-phosphate; 5-Phospho-alpha-D-ribose 1-diphosphate; D-Ribose; 3-Phospho-D-glycerate; D-Glucono-1,5-lactone; D-Ribulose 5-phosphate; 2-Dehydro-3-deoxy-D-gluconate; beta-D-Glucose; D-Xylulose 5-phosphate; D-Gluconic acid; D-Glycerate; D-Erythrose 4-phosphate; 6-Phospho-D-gluconate; D-Fructose 1,6-bisphosphate; D-Glyceraldehyde; alpha-D-Ribose 1-phosphate; 2-Phospho-D-glycerate; alpha-D-Glucose 6-phosphate; 2-Deoxy-D-ribose 1-phosphate; 2-Deoxy-D-ribose 5-phosphate; D-Ribose 1,5-bisphosphate; beta-D-Glucose 6-phosphate; D-Ribulose 1,5-bisphosphate; 6-Phospho-2-dehydro-D-gluconate; D-Glucono-1,5-lactone 6-phosphate; Deoxyribose; Sedoheptulose; 2-Amino-2-deoxy-D-gluconate; 2-Dehydro-3-deoxy-6-phospho-D-gluconate; Sedoheptulose 7-phosphate; D-arabino-Hex-3-ulose 6-phosphate; 2-Keto-D-gluconic acid; D-Glucosaminate-6-phosphate

[Modules complete in this genome]
* PRPP biosynthesis, ribose-5P => PRPP (M00005)
* Pentose phosphate pathway, non-oxidative phase, fructose-6P => ribose-5P (M00007)
* Galacturonate degradation, bacteria, galacturonate => pyruvate + glyceraldehyde-3P (M00631)

[Related pathways]
* Glycolysis / Gluconeogenesis; Pentose and glucuronate interconversions; Galactose metabolism; Purine metabolism; Pyrimidine metabolism; Histidine metabolism; Glyoxylate and dicarboxylate metabolism; Vitamin B6 metabolism
